L-arginine biosynthesis in Fibrobacter intestinalis

Class: Amino-acid biosynthesis. Proteins placed by automatic annotation (unreviewed entries).

Sub-pathway: N(2)-acetyl-L-ornithine from L-glutamate
Step 1 of 4: amino-acid N-acetyltransferase (EC 2.3.1.1). Genes: SAMN05720469_12143 (A0A1M6W0S4)
  L-glutamate + acetyl-CoA = N-acetyl-L-glutamate + CoA + H(+) [RHEA:24292]
Step 1 of 4: amino-acid N-acetyltransferase (EC 2.3.1.1); glutamate N-acetyltransferase (EC 2.3.1.35). Genes: argJ (SAMN05720469_1291, A0A1M6X5Q4)
  L-glutamate + acetyl-CoA = N-acetyl-L-glutamate + CoA + H(+) [RHEA:24292]
  N(2)-acetyl-L-ornithine + L-glutamate = N-acetyl-L-glutamate + L-ornithine [RHEA:15349]
Step 2 of 4: acetylglutamate kinase (EC 2.7.2.8). Genes: argB (SAMN05720469_11357, A0A1M6UCW8)
  N-acetyl-L-glutamate + ATP = N-acetyl-L-glutamyl 5-phosphate + ADP [RHEA:14629]
Step 3 of 4: N-acetyl-gamma-glutamyl-phosphate reductase (EC 1.2.1.38). Genes: argC (SAMN05720469_11025, A0A1M6TJ70)
  N-acetyl-L-glutamate 5-semialdehyde + phosphate + NADP(+) = N-acetyl-L-glutamyl 5-phosphate + NADPH + H(+) [RHEA:21588]

Sub-pathway: carbamoyl phosphate from bicarbonate
Step 1 of 1: carbamoyl-phosphate synthase (glutamine-hydrolyzing) (EC 6.3.5.5). Genes: carA (SAMN05720469_14515, A0A1M6YNE2)
  hydrogencarbonate + L-glutamine + 2 ATP + H2O = carbamoyl phosphate + L-glutamate + 2 ADP + phosphate + 2 H(+) [RHEA:18633]
  L-glutamine + H2O = L-glutamate + NH4(+) [RHEA:15889]
Step 1 of 1: carbamoyl-phosphate synthase (glutamine-hydrolyzing) (EC 6.3.5.5); carbamoyl-phosphate synthase (ammonia) (EC 6.3.4.16). Genes: carB (SAMN05720469_14516, A0A1M6YNC0)
  hydrogencarbonate + L-glutamine + 2 ATP + H2O = carbamoyl phosphate + L-glutamate + 2 ADP + phosphate + 2 H(+) [RHEA:18633]
  hydrogencarbonate + NH4(+) + 2 ATP = carbamoyl phosphate + 2 ADP + phosphate + 2 H(+) [RHEA:18029]

Sub-pathway: L-arginine from L-ornithine and carbamoyl phosphate
Step 2 of 3: argininosuccinate synthase (EC 6.3.4.5). Genes: argG (SAMN05720469_1115, A0A1M6TSD5)
  L-citrulline + L-aspartate + ATP = 2-(N(omega)-L-arginino)succinate + AMP + diphosphate + H(+) [RHEA:10932]
Step 3 of 3: argininosuccinate lyase (EC 4.3.2.1). Genes: argH (SAMN05720469_10723, A0A1M6SR02)
  2-(N(omega)-L-arginino)succinate = fumarate + L-arginine [RHEA:24020]
